Non-phosphorylated Entner-Doudoroff pathway in Gordonibacter urolithinfaciens DSM 27213T

Genome GCF_900199375.1 (Actinomycetota); 2 of 11 orthologous groups present.

- Gnl, Gluconolactonase (COG3386; EC 3.1.1.17): BN3560_RS08270 (WP_096227685.1, 334 aa)
  D-glucono-1,5-lactone + H2O = D-gluconate + H(+)
- Gad, Gluconate dehydratase (COG4948; EC 4.2.1.39): BN3560_RS07775 (WP_096227610.1, 942 aa), BN3560_RS07815 (WP_096227616.1, 364 aa)
  D-gluconate = 2-dehydro-3-deoxy-D-gluconate + H2O
Not found in this genome: Gdh (COG1063), Gld (COG2303), GntK (COG3265), GntF (COG1070), CutA (COG1529), CutB (COG1319), CutC (COG2080), GckA (COG2379), GarK (COG1929)
